A KEGG organism pathway
Organism: Paenibacillus donghaensis (Prokaryotes > Bacteria > Bacilli > Paenibacillus)
Genes are placed on KEGG's reference pathway by orthology. The organism may not use every step.

Reactions
- L-Leucine <=> 4-Methyl-2-oxopentanoate. L-Leucine + 2-Oxoglutarate <=> 4-Methyl-2-oxopentanoate + L-Glutamate (R01090, EC 2.6.1.42). Catalysed by branched-chain amino acid aminotransferase: ilvE (B9T62_24995).
- 4-Methyl-2-oxopentanoate + Thiamin diphosphate => 3-Methyl-1-hydroxybutyl-ThPP. 4-Methyl-2-oxopentanoate + Thiamin diphosphate <=> 3-Methyl-1-hydroxybutyl-ThPP + CO2 (R07601, EC 1.2.4.4). Catalysed by 2-oxoisovalerate dehydrogenase E1 component subunit alpha: B9T62_21085; 2-oxoisovalerate dehydrogenase E1 component subunit beta: B9T62_21080.
- 3-Methyl-1-hydroxybutyl-ThPP + Enzyme N6-(lipoyl)lysine <=> [Dihydrolipoyllysine-residue (2-methylpropanoyl)transferase] S-(3-methylbutanoyl)dihydrolipoyllysine + Thiamin diphosphate (R07602, EC 1.2.4.4). Catalysed by 2-oxoisovalerate dehydrogenase E1 component subunit alpha: B9T62_21085; 2-oxoisovalerate dehydrogenase E1 component subunit beta: B9T62_21080.
- [Dihydrolipoyllysine-residue (2-methylpropanoyl)transferase] S-(3-methylbutanoyl)dihydrolipoyllysine => 3-Methylbutanoyl-CoA + Enzyme N6-(dihydrolipoyl)lysine. 3-Methylbutanoyl-CoA + Enzyme N6-(dihydrolipoyl)lysine <=> CoA + [Dihydrolipoyllysine-residue (2-methylpropanoyl)transferase] S-(3-methylbutanoyl)dihydrolipoyllysine (R04097, EC 2.3.1.168). Catalysed by 2-oxoisovalerate dehydrogenase E2 component (dihydrolipoyl transacylase): B9T62_21075.
- Enzyme N6-(dihydrolipoyl)lysine => Enzyme N6-(lipoyl)lysine. Enzyme N6-(dihydrolipoyl)lysine + NAD+ <=> Enzyme N6-(lipoyl)lysine + NADH + H+ (R07618, EC 1.8.1.4). Catalysed by dihydrolipoyl dehydrogenase: lpdA (B9T62_21090), lpdA (B9T62_14505).
- L-Leucine <=> 4-Methyl-2-oxopentanoate. L-Leucine + H2O + NAD+ <=> 4-Methyl-2-oxopentanoate + Ammonia + NADH + H+ (R01088, EC 1.4.1.9). Catalysed by leucine dehydrogenase: B9T62_38010.
- 3-Methyl-2-oxobutanoic acid + Thiamin diphosphate => 2-Methyl-1-hydroxypropyl-ThPP. 3-Methyl-2-oxobutanoic acid + Thiamin diphosphate <=> 2-Methyl-1-hydroxypropyl-ThPP + CO2 (R07599, EC 1.2.4.4). Catalysed by 2-oxoisovalerate dehydrogenase E1 component subunit alpha: B9T62_21085; 2-oxoisovalerate dehydrogenase E1 component subunit beta: B9T62_21080.
- 2-Methyl-1-hydroxypropyl-ThPP + Enzyme N6-(lipoyl)lysine <=> [Dihydrolipoyllysine-residue (2-methylpropanoyl)transferase] S-(2-methylpropanoyl)dihydrolipoyllysine + Thiamin diphosphate (R07600, EC 1.2.4.4). Catalysed by 2-oxoisovalerate dehydrogenase E1 component subunit alpha: B9T62_21085; 2-oxoisovalerate dehydrogenase E1 component subunit beta: B9T62_21080.
- (S)-3-Methyl-2-oxopentanoic acid + Thiamin diphosphate => 2-Methyl-1-hydroxybutyl-ThPP. (S)-3-Methyl-2-oxopentanoic acid + Thiamin diphosphate <=> 2-Methyl-1-hydroxybutyl-ThPP + CO2 (R07603, EC 1.2.4.4). Catalysed by 2-oxoisovalerate dehydrogenase E1 component subunit alpha: B9T62_21085; 2-oxoisovalerate dehydrogenase E1 component subunit beta: B9T62_21080.
- Enzyme N6-(lipoyl)lysine + 2-Methyl-1-hydroxybutyl-ThPP => [Dihydrolipoyllysine-residue (2-methylpropanoyl)transferase] S-(2-methylbutanoyl)dihydrolipoyllysine + Thiamin diphosphate. 2-Methyl-1-hydroxybutyl-ThPP + Enzyme N6-(lipoyl)lysine <=> [Dihydrolipoyllysine-residue (2-methylpropanoyl)transferase] S-(2-methylbutanoyl)dihydrolipoyllysine + Thiamin diphosphate (R07604, EC 1.2.4.4). Catalysed by 2-oxoisovalerate dehydrogenase E1 component subunit alpha: B9T62_21085; 2-oxoisovalerate dehydrogenase E1 component subunit beta: B9T62_21080.
- [Dihydrolipoyllysine-residue (2-methylpropanoyl)transferase] S-(2-methylbutanoyl)dihydrolipoyllysine => (S)-2-Methylbutanoyl-CoA + Enzyme N6-(dihydrolipoyl)lysine. (S)-2-Methylbutanoyl-CoA + Enzyme N6-(dihydrolipoyl)lysine <=> CoA + [Dihydrolipoyllysine-residue (2-methylpropanoyl)transferase] S-(2-methylbutanoyl)dihydrolipoyllysine (R03174, EC 2.3.1.168). Catalysed by 2-oxoisovalerate dehydrogenase E2 component (dihydrolipoyl transacylase): B9T62_21075.
- [Dihydrolipoyllysine-residue (2-methylpropanoyl)transferase] S-(2-methylpropanoyl)dihydrolipoyllysine => 2-Methylpropanoyl-CoA + Enzyme N6-(dihydrolipoyl)lysine. 2-Methylpropanoyl-CoA + Enzyme N6-(dihydrolipoyl)lysine <=> CoA + [Dihydrolipoyllysine-residue (2-methylpropanoyl)transferase] S-(2-methylpropanoyl)dihydrolipoyllysine (R02662, EC 2.3.1.168). Catalysed by 2-oxoisovalerate dehydrogenase E2 component (dihydrolipoyl transacylase): B9T62_21075.
- (S)-3-Hydroxyisobutyrate <=> (S)-Methylmalonate semialdehyde. (S)-3-Hydroxyisobutyrate + NAD+ <=> (S)-Methylmalonate semialdehyde + NADH + H+ (R05066, EC 1.1.1.31). Catalysed by 3-hydroxyisobutyrate dehydrogenase: B9T62_23280.
- (S)-Methylmalonate semialdehyde => Methylmalonate. (S)-Methylmalonate semialdehyde + NAD+ + H2O <=> Methylmalonate + NADH + H+ (R03869, EC 1.2.1.3). Catalysed by aldehyde dehydrogenase (NAD+): B9T62_30255.
- L-Valine <=> 3-Methyl-2-oxobutanoic acid. L-Valine + 2-Oxoglutarate <=> 3-Methyl-2-oxobutanoic acid + L-Glutamate (R01214, EC 2.6.1.42). Catalysed by branched-chain amino acid aminotransferase: ilvE.
- L-Valine <=> 3-Methyl-2-oxobutanoic acid. L-Valine + H2O + NAD+ <=> 3-Methyl-2-oxobutanoic acid + Ammonia + NADH + H+ (R01434, EC 1.4.1.9). Catalysed by leucine dehydrogenase: B9T62_38010.
- (R)-3-Amino-2-methylpropanoate <=> 2-Methyl-3-oxopropanoate. (R)-3-Amino-2-methylpropanoate + Pyruvate <=> 2-Methyl-3-oxopropanoate + L-Alanine (R02050, EC 2.6.1.40). Catalysed by alanine-glyoxylate transaminase / (R)-3-amino-2-methylpropionate-pyruvate transaminase: B9T62_34795.
- 2-Methyl-3-oxopropanoate => Propanoyl-CoA. 2-Methyl-3-oxopropanoate + CoA + NAD+ <=> Propanoyl-CoA + CO2 + NADH + H+ (R00922, EC 1.2.1.27). Catalysed by malonate-semialdehyde dehydrogenase (acetylating) / methylmalonate-semialdehyde dehydrogenase: mmsA (B9T62_31135), mmsA (B9T62_30085).
- L-Isoleucine <=> (S)-3-Methyl-2-oxopentanoic acid. L-Isoleucine + 2-Oxoglutarate <=> (S)-3-Methyl-2-oxopentanoic acid + L-Glutamate (R02199, EC 2.6.1.42). Catalysed by branched-chain amino acid aminotransferase: ilvE.

This pathway is Valine, leucine and isoleucine degradation - Paenibacillus donghaensis.
KEGG pathway pdh00280
Class: Metabolism > Amino acid metabolism
